EMBL GEMs Domibacillus aminovorans DSM 4337: Transport, Outer Membrane Porin
Organism: Domibacillus aminovorans DSM 4337
67 reactions and 3 genes.
The model file names no subsystems; reactions are grouped by the subsystem or pathway that their identifiers have in BiGG, VMH, KEGG or MetaCyc, so a group may be only a fragment of its pathway.

1. LalaDgluMdap (tripeptide) transport via diffusion (extracellular to periplasm) (3PEPTtex)
   L-alanine-D-glutamate-meso-2,6-diaminoheptanedioate [extracellular space] <=> L-alanine-D-glutamate-meso-2,6-diaminoheptanedioate [periplasm]

2. Acetate transport via diffusion (extracellular to periplasm) (ACtex)
   Acetate [extracellular space] <=> Acetate [periplasm]
   Genes: WP_034299652.1

3. L-alanine transport via diffusion (extracellular to periplasm) (ALAtex)
   L-Alanine [extracellular space] <=> L-Alanine [periplasm]

4. GlcNAc-anhMurNAc transport via diffusion (extracellular to periplasm) (ANHGMtex)
   N-Acetyl-D-glucosamine(anhydrous)N-Acetylmuramic acid [extracellular space] <=> N-Acetyl-D-glucosamine(anhydrous)N-Acetylmuramic acid [periplasm]

5. L-arabinose transport via diffusion (extracellular to periplasm) (ARBtex)
   L-Arabinose [extracellular space] <=> L-Arabinose [periplasm]

6. L-aspartate transport via diffusion (extracellular to periplasm) (ASPtex)
   L-Aspartate [extracellular space] <=> L-Aspartate [periplasm]

7. Beta-alanine transport via diffusion (extracellular to periplasm) (BALAtex)
   Beta-Alanine [extracellular space] <=> Beta-Alanine [periplasm]

8. Butanesulfonate transport via diffusion (extracellular to periplasm) (BUTSO3tex)
   Butanesulfonate [extracellular space] <=> Butanesulfonate [periplasm]
   Genes: WP_034299652.1

9. Butyrate transport via diffusion (extracellular to periplasm) (BUTtex)
   Butyrate (n-C4:0) [extracellular space] <=> Butyrate (n-C4:0) [periplasm]
   Genes: WP_034299652.1

10. Calcium (Ca+2) transport via diffusion (extracellular to periplasm) (CA2tex), EC 3.6.3.8
   Calcium [extracellular space] <=> Calcium [periplasm]
   Genes: WP_034299652.1

11. Cadmium (Cd+2) transport via diffusion (extracellular to periplasm) (CD2tex)
   Cadmium [extracellular space] <=> Cadmium [periplasm]
   Genes: WP_034299652.1

12. Cellobiose transport transport via diffusion extracellular to periplasm (CLBtex)
   Cellobiose [extracellular space] <=> Cellobiose [periplasm]
   Genes: WP_018394472.1

13. Cellobiose transport via permease (CLBtpp)
   Cellobiose [periplasm] => Cellobiose [cytosol]

14. Chloride (Cl-1) transport via diffusion (extracellular to periplasm) (CLtex)
   Chloride [extracellular space] <=> Chloride [periplasm]
   Genes: WP_034299652.1

15. CO2 transport via diffusion (extracellular to periplasm) (CO2tex)
   CO2 [extracellular space] <=> CO2 [periplasm]
   Genes: WP_034299652.1

16. Cobalt (Co+2) transport via diffusion (extracellular to periplasm) (COBALT2tex)
   Co2+ [extracellular space] <=> Co2+ [periplasm]
   Genes: WP_034299652.1

17. Copper (Cu+2) transport via diffusion (extracellular to periplasm) (CU2tex)
   Cu2+ [extracellular space] <=> Cu2+ [periplasm]
   Genes: WP_034299652.1

18. Copper (Cu+1) transport via diffusion (extracellular to periplasm) (CUtex)
   Cu+ [extracellular space] <=> Cu+ [periplasm]
   Genes: WP_034299652.1

19. D-arabinose transport via diffusion (extracellular to periplasm) (DARBtex)
   D Arabinose [extracellular space] <=> D Arabinose [periplasm]
   Genes: WP_018394472.1

20. D-serine transport via diffusion (extracellular to periplasm) (DSERtex)
   D-Serine [extracellular space] <=> D-Serine [periplasm]

21. Ethanesulfonate transport via diffusion (extracellular to periplasm) (ETHSO3tex)
   Ethanesulfonate [extracellular space] <=> Ethanesulfonate [periplasm]
   Genes: WP_034299652.1

22. Ethanol transport via diffusion (extracellular to periplasm) (ETOHtex)
   Ethanol [extracellular space] <=> Ethanol [periplasm]
   Genes: WP_034299652.1

23. Iron (II) transport via diffusion (extracellular to periplasm) (FE2tex)
   Fe2+ [extracellular space] <=> Fe2+ [periplasm]
   Genes: WP_034299652.1

24. Iron (III) transport via diffusion (extracellular to periplasm) (FE3tex)
   Fe3+ [extracellular space] <=> Fe3+ [periplasm]
   Genes: WP_034299652.1

25. Formate transport via diffusion (extracellular to periplasm) (FORtex)
   Formate [extracellular space] <=> Formate [periplasm]
   Genes: WP_034299652.1

26. D-fructose transport via diffusion (extracellular to periplasm) (FRUtex)
   D-Fructose [extracellular space] <=> D-Fructose [periplasm]

27. D-fructuronate transport via diffusion (extracellular) (FRUURtex)
   D-Fructuronate [extracellular space] <=> D-Fructuronate [periplasm]

28. Glucose transport via diffusion (extracellular to periplasm) (GLCtex)
   D-Glucose [extracellular space] <=> D-Glucose [periplasm]

29. D-glucuronat transport via diffusion (extracellular to periplasm) (GLCURtex)
   D-Glucuronate [extracellular space] <=> D-Glucuronate [periplasm]
   Genes: WP_034299652.1

30. Glycerol transport via diffusion (extracellular to periplasm) (GLYCtex)
   Glycerol [extracellular space] <=> Glycerol [periplasm]
   Genes: WP_034299652.1

31. Glycine transport via diffusion (extracellular to periplasm) (GLYtex)
   Glycine [extracellular space] <=> Glycine [periplasm]

32. H2O transport via diffusion (extracellular to periplasm) (H2Otex)
   H2O [extracellular space] <=> H2O [periplasm]
   Genes: WP_034299652.1 (can also be spontaneous)

33. Hydrogen transport via diffusion (extracellular to periplasm) (H2tex)
   H2 [extracellular space] <=> H2 [periplasm]
   Genes: WP_034299652.1

34. Mercury (Hg+2) transport via diffusion (extracellular to periplasm) (HG2tex)
   Hg2+ [extracellular space] <=> Hg2+ [periplasm]

35. Proton transport via diffusion (extracellular to periplasm) (Htex)
   H+ [extracellular space] <=> H+ [periplasm]
   Genes: WP_034299652.1

36. Hypoxanthine transport via diffusion (extracellular to periplasm) (HYXNtex)
   Hypoxanthine [extracellular space] <=> Hypoxanthine [periplasm]
   Genes: WP_034299652.1

37. L-isoleucine transport via diffusion (extracellular to periplasm) (ILEtex)
   L-Isoleucine [extracellular space] <=> L-Isoleucine [periplasm]
   Genes: WP_034299652.1

38. Isethionate transport via diffusion (extracellular to periplasm) (ISETACtex)
   Isethionic acid [extracellular space] <=> Isethionic acid [periplasm]
   Genes: WP_034299652.1

39. Potassium transport via diffusion (extracellular to periplasm) (Ktex)
   Potassium [extracellular space] <=> Potassium [periplasm]
   Genes: WP_034299652.1

40. L-leucine transport via diffusion (extracellular to periplasm) (LEUtex)
   L-Leucine [extracellular space] <=> L-Leucine [periplasm]
   Genes: WP_034299652.1

41. L-lysine transport via diffusion (extracellular to periplasm) (LYStex)
   L-Lysine [extracellular space] <=> L-Lysine [periplasm]
   Genes: WP_034299652.1

42. Melibiose transport via diffusion (extracellular to periplasm) (MELIBtex)
   Melibiose [extracellular space] <=> Melibiose [periplasm]

43. Methanol transport via diffusion (extracellular to periplasm) (MEOHtex)
   Methanol [extracellular space] <=> Methanol [periplasm]
   Genes: WP_034299652.1

44. Magnesium (Mg+2) transport via diffusion (extracellular to periplasm) (MG2tex)
   Magnesium [extracellular space] <=> Magnesium [periplasm]
   Genes: WP_034299652.1

45. Manganese (Mn+2) transport via diffusion (extracellular to periplasm) (MNtex)
   Mn2+ [extracellular space] <=> Mn2+ [periplasm]
   Genes: WP_034299652.1

46. Molybdate transport via diffusion (extracellular to periplasm) (MOBDtex)
   Molybdate [extracellular space] <=> Molybdate [periplasm]
   Genes: WP_034299652.1

47. Methanesulfonate transport via diffusion (extracellular to periplasm) (MSO3tex)
   Methanesulfonate [extracellular space] <=> Methanesulfonate [periplasm]
   Genes: WP_034299652.1

48. Sodium transport via diffusion (extracellular to periplasm) (NAtex)
   Sodium [extracellular space] <=> Sodium [periplasm]
   Genes: WP_034299652.1

49. Ammonia transport via diffusion (extracellular to periplasm) (NH4tex)
   Ammonium [extracellular space] <=> Ammonium [periplasm]
   Genes: WP_034299652.1 (can also be spontaneous)

50. Nickel transport via diffusion (extracellular to periplasm) (NI2tex)
   Nickel [extracellular space] <=> Nickel [periplasm]
   Genes: WP_034299652.1

51. Nitrite transport via diffusion (extracellular to periplasm) (NO2tex)
   Nitrite [extracellular space] <=> Nitrite [periplasm]
   Genes: WP_034299652.1

52. Nitrate transport via diffusion (extracellular to periplasm) (NO3tex)
   Nitrate [extracellular space] <=> Nitrate [periplasm]
   Genes: WP_034299652.1

53. Phosphate transport via diffusion (extracellular to periplasm) (PItex)
   Phosphate [extracellular space] <=> Phosphate [periplasm]
   Genes: WP_034299652.1

54. Propionate transport via diffusion (PPAtex)
   Propionate (n-C3:0) [extracellular space] <=> Propionate (n-C3:0) [periplasm]
   Genes: WP_034299652.1

55. 3-phenylpropionate transport via diffusion (extracellular to periplasm) (PPPNtex)
   Phenylpropanoate [extracellular space] <=> Phenylpropanoate [periplasm]

56. Putrescine transport via diffusion (extracellular to periplasm) (PTRCtex)
   Putrescine [extracellular space] <=> Putrescine [periplasm]

57. Pyruvate transport via diffusion (extracellular to periplasm) (PYRtex)
   Pyruvate [extracellular space] <=> Pyruvate [periplasm]
   Genes: WP_034299652.1

58. Raffinose transport transport via diffusion extracellular to periplasm (RAFFtex)
   Raffinose [extracellular space] <=> Raffinose [periplasm]
   Genes: WP_018394472.1

59. Sulfite transport via diffusion (extracellular to periplasm) (SO3tex)
   Sulfite [extracellular space] <=> Sulfite [periplasm]
   Genes: WP_034299652.1

60. Sulfate transport via diffusion (extracellular to periplasm) (SO4tex)
   Sulfate [extracellular space] <=> Sulfate [periplasm]
   Genes: WP_034299652.1

61. Sulfoaceate transport via diffusion (extracellular to periplasm) (SULFACtex)
   Sulfoacetate [extracellular space] <=> Sulfoacetate [periplasm]
   Genes: WP_034299652.1

62. Taurine transport via diffusion (extracellular to periplasm) (TAURtex)
   Taurine [extracellular space] <=> Taurine [periplasm]
   Genes: WP_034299652.1

63. Thiosulfate transport via diffusion (extracellular to periplasm) (TSULtex)
   Thiosulfate [extracellular space] <=> Thiosulfate [periplasm]
   Genes: WP_034299652.1

64. Uracil transport via diffusion (extracellular to periplasm) (URAtex)
   Uracil [extracellular space] <=> Uracil [periplasm]

65. Urea transport via diffusion (extracellular to periplasm) (UREAtex)
   Urea [extracellular space] <=> Urea [periplasm]
   Genes: WP_082193885.1

66. L-valine transport via diffusion (extracellular to periplasm) (VALtex)
   L-Valine [extracellular space] <=> L-Valine [periplasm]
   Genes: WP_034299652.1

67. Zinc (Zn+2) transport via diffusion (extracellular to periplasm) (Zn2tex)
   Zinc [extracellular space] <=> Zinc [periplasm]
   Genes: WP_034299652.1